(R,R)-butane-2,3-diol biosynthesis in Bipolaris victoriae FI3

Class: Polyol metabolism. Proteins placed by automatic annotation (unreviewed entries).

Sub-pathway: (R,R)-butane-2,3-diol from pyruvate
Step 2 of 3: acetolactate decarboxylase (EC 4.1.1.5). Genes: COCVIDRAFT_90817 (W7EQB4)
  (2S)-2-acetolactate + H(+) = (R)-acetoin + CO2 [RHEA:21580]
